MapMan bin: Protein homeostasis > ubiquitin-proteasome system > ubiquitin-fold protein conjugation > ubiquitin conjugation (ubiquitylation) > ubiquitin-ligase E3 activities > RING-domain E3 ligase activities > RING-H2-class ligase activities > ATL-subclass ligase
Species: Zea mays
Database: MapMan bin assignment (PLAZA 5.0)
Identifier: 19.2.2.1.4.3.3.1
Parent bin: Protein homeostasis > ubiquitin-proteasome system > ubiquitin-fold protein conjugation > ubiquitin conjugation (ubiquitylation) > ubiquitin-ligase E3 activities > RING-domain E3 ligase activities > RING-H2-class ligase activities

Genes assigned to this bin (97):
ATL22, LOC100191865, LOC100192054, LOC100192737, LOC100192844, LOC100192846, LOC100217100, LOC100217255, LOC100272434, LOC100273075, LOC100273652, LOC100274267, LOC100274527, LOC100274562, LOC100274803, LOC100279324, LOC100279788, LOC100280415, LOC100280560, LOC100280561, LOC100280750, LOC100280861, LOC100280990, LOC100281301, LOC100281635,
LOC100281917, LOC100282035, LOC100282936, LOC100283118, LOC100283712, LOC100284205, LOC100284483, LOC100284937, LOC100285097, LOC100285415, LOC100285571, LOC100285970, LOC100286280, LOC100304207, LOC100304262, LOC100382173, LOC100382345, LOC100383370, LOC100384078, LOC101027191, LOC103625820, LOC103626372, LOC103626988, LOC103627234, LOC103627577,
LOC103627714, LOC103627767, LOC103628699, LOC103629547, LOC103629913, LOC103631726, LOC103632881, LOC103635071, LOC103637047, LOC103637601, LOC103637698, LOC103637965, LOC103639995, LOC103640000, LOC103640533, LOC103640726, LOC103641925, LOC103642333, LOC103645245, LOC103646378, LOC103650460, LOC103653528, LOC103653664, LOC103653907, LOC103654086,
LOC103654184, LOC103654657, LOC107326008, LOC107403155, LOC107521953, LOC109941568, LOC109945325, LOC113687189, LOC118473323, LOC118473512, Zm00001eb120050, Zm00001eb204430, Zm00001eb285770, Zm00001eb297810, Zm00001eb313170, Zm00001eb327570, Zm00001eb331730, Zm00001eb341190, Zm00001eb371270, Zm00001eb371600, Zm00001eb383460, Zm00001eb423760
